Organism: Manihot esculenta
Source: MapMan bin assignment (MapMan store resource 540)

Pinoresinol/lariciresinol reductase (3):
LOC110602482, LOC110604749, LOC110605546

Stereoselective coupling control protein (4):
LOC110609981, LOC110610161, LOC110626965, manes.02g014400

MapMan bin: Secondary metabolism > phenolics > lignan biosynthesis
Identifier: 9.2.3
Parent bin: Secondary metabolism > phenolics
Child terms with annotated genes: Secondary metabolism > phenolics > lignan biosynthesis > pinoresinol/lariciresinol reductase (PLR) (3); Secondary metabolism > phenolics > lignan biosynthesis > stereoselective coupling control protein (DIRIGENT) (4)
